EMBL GEMs Erythrobacter vulgaris: Methionine Metabolism
Organism: Erythrobacter vulgaris
13 reactions and 12 genes.
The model file names no subsystems; reactions are grouped by the subsystem or pathway that their identifiers have in BiGG, VMH, KEGG or MetaCyc, so a group may be only a fragment of its pathway.

reaction | equation | compartment | EC | gene rule | PMID
Homoserine O trans acetylase | Acetyl-CoA + L-Homoserine <-> CoA + O Acetyl L homoserine | cytosol | 2.3.1.31 | WP_040964622.1 or (WP_040964618.1 and WP_040964622.1) | -
Metb1 | L-Cysteine + O Acetyl L homoserine -> Acetate + L-Cystathionine + H+ | cytosol | 2.5.1.48 | - | -
Cystathionine b-lyase | L-Cystathionine + H2O -> L-Homocysteine + Ammonium + Pyruvate | cytosol | 4.4.1.8 | WP_084573214.1 | -
Adenosylhomocysteinase | S-Adenosyl-L-homocysteine + H2O <-> Adenosine + L-Homocysteine | cytosol | 3.3.1.1 | WP_052399512.1 | -
Methionine synthase | 5-Methyltetrahydrofolate + L-Homocysteine -> H+ + L-Methionine + 5,6,7,8-Tetrahydrofolate | cytosol | 2.1.1.13 | WP_040965170.1 | -
Methionine adenosyltransferase | ATP + H2O + L-Methionine -> S-Adenosyl-L-methionine + Phosphate + Diphosphate | cytosol | 2.5.1.6 | WP_040966295.1 | -
Cytosine 5 methyltransferase | S-Adenosyl-L-methionine + Cytosine <-> S-Adenosyl-L-homocysteine + H+ + 5-Methylcytosine | cytosol | 2.1.1.37 | - | -
Methionine g lyase | H2O + L-Methionine -> 2-Oxobutanoate + Ammonium + Methanethiol | cytosol | 4.4.1.11 | WP_040966102.1 | -
Methionine oxidation (spontaneous) | Hydrogen peroxide + L-Methionine -> H2O + L-Methionine Sulfoxide | cytosol | - | none (spontaneous) | -
L-methionine-S-oxide reductase | L-Methionine Sulfoxide + Reduced thioredoxin -> H2O + L-Methionine + Oxidized thioredoxin | cytosol | 1.8.4.14 | WP_040964554.1 or (WP_040964173.1 and WP_040964554.1) or (WP_040964173.1 and WP_040965254.1) | -
Methionine oxidation 2 (spontaneous) | Hydrogen peroxide + L-Methionine -> H2O + L-methionine-R-sulfoxide | cytosol | - | none (spontaneous) | -
L-methionine-R-sulfoxide reductase | L-methionine-R-sulfoxide + Reduced thioredoxin -> H2O + L-Methionine + Oxidized thioredoxin | cytosol | 1.8.4.14 | WP_084573198.1 or (WP_040964173.1 and WP_084573198.1) or (WP_040964672.1 and WP_084573198.1) | -
METS | 5-Methyltetrahydrofolate + L-Homocysteine -> L-Methionine + 5,6,7,8-Tetrahydrofolate | cytosol | 2.1.1.13 | WP_040965170.1 | -

Genes: WP_052399512.1, WP_084573214.1, WP_040964622.1, WP_040964618.1, WP_040966295.1, WP_040966102.1, WP_040965170.1, WP_040964554.1, WP_040964173.1, WP_040965254.1, WP_084573198.1, WP_040964672.1